A KEGG organism pathway
Organism: Carnobacterium viridans (Prokaryotes > Bacteria > Bacilli > Carnobacterium)
The steps and any description are KEGG's general ones. This genome's genes are matched to them by orthology.
Only part of this genome's gene assignments is listed here.

## Reaction sequence 1 (genes listed for only part of it)
Step 1: Phosphoenolpyruvate + D-Erythrose 4-phosphate => 2-Dehydro-3-deoxy-D-arabino-heptonate 7-phosphate. Phosphoenolpyruvate + D-Erythrose 4-phosphate + H2O <=> 2-Dehydro-3-deoxy-D-arabino-heptonate 7-phosphate + Orthophosphate (R01826, EC 2.5.1.54). Catalysed by 3-deoxy-7-phosphoheptulonate synthase: aroF (LHA31_08180).
Step 2: 2-Dehydro-3-deoxy-D-arabino-heptonate 7-phosphate => 3-Dehydroquinate. 2-Dehydro-3-deoxy-D-arabino-heptonate 7-phosphate <=> 3-Dehydroquinate + Orthophosphate (R03083, EC 4.2.3.4). Catalysed by 3-dehydroquinate synthase: aroB (LHA31_08175).
Step 3: 3-Dehydroquinate <=> 3-Dehydroshikimate. 3-Dehydroquinate <=> 3-Dehydroshikimate + H2O (R03084, EC 4.2.1.10). Catalysed by 3-dehydroquinate dehydratase II: aroQ (LHA31_08200).
Step 4: 3-Dehydroshikimate <=> Shikimate. Reaction R02413.
Step 5: Shikimate => Shikimate 3-phosphate. Reaction R02412.
Step 6: Shikimate 3-phosphate <=> 5-O-(1-Carboxyvinyl)-3-phosphoshikimate. Phosphoenolpyruvate + Shikimate 3-phosphate <=> Orthophosphate + 5-O-(1-Carboxyvinyl)-3-phosphoshikimate (R03460, EC 2.5.1.19). Catalysed by 3-phosphoshikimate 1-carboxyvinyltransferase: aroA (LHA31_08170).
Step 7: 5-O-(1-Carboxyvinyl)-3-phosphoshikimate => Chorismate. 5-O-(1-Carboxyvinyl)-3-phosphoshikimate <=> Chorismate + Orthophosphate (R01714, EC 4.2.3.5). Catalysed by chorismate synthase: aroC (LHA31_08165).

Name of this pathway: Phenylalanine, tyrosine and tryptophan biosynthesis - Carnobacterium viridans
KEGG pathway cvd00400
Class: Metabolism > Amino acid metabolism
